# DNA replication - Pseudomonas poae
KEGG pathway ppz03030
Organism: Pseudomonas poae (Prokaryotes > Bacteria > other Gammaproteobacteria > Pseudomonas)
The steps and any description are KEGG's general ones. This genome's genes are matched to them by orthology.
Class: Genetic Information Processing > Replication and repair

Genes
  H045_06910: DNA polymerase III subunit epsilon [K02342; EC 2.7.7.7]
  H045_17315: exonuclease family protein [K02342; EC 2.7.7.7]
  H045_18500: putative DNA poymerase [K02342; EC 2.7.7.7]
  dnaE (H045_03235): DNA polymerase III subunit alpha [K02337; EC 2.7.7.7]
  H045_13715: DNA polymerase III subunits gamma and tau [K02343; EC 2.7.7.7]
  H045_14565: DNA polymerase III subunit delta' [K02341; EC 2.7.7.7]
  holA (H045_17455): DNA polymerase III subunit delta [K02340; EC 2.7.7.7]
  H045_02215: DNA polymerase III subunit chi [K02339; EC 2.7.7.7]
  H045_21040: DNA polymerase III subunit beta [K02338; EC 2.7.7.7]
  H045_23520: replicative DNA helicase [K02314; EC 5.6.2.3]
  dnaG (H045_18340): DNA primase [K02316; EC 2.7.7.101]
  H045_17865: single-strand DNA-binding protein [K03111]
  rnhA (H045_06905): ribonuclease H [K03469; EC 3.1.26.4]
  rnhB (H045_03230): ribonuclease HII [K03470; EC 3.1.26.4]
  H045_21470: DNA polymerase I [K02335; EC 2.7.7.7]
  ligA (H045_13740): NAD-dependent DNA ligase LigA [K01972; EC 6.5.1.2]
  ligB (H045_18870): NAD-dependent DNA ligase LigB [K01972; EC 6.5.1.2]
